Aminobenzoate degradation - Corynebacterium resistens
KEGG pathway crd00627
Organism: Corynebacterium resistens (Prokaryotes > Bacteria > Actinomycetota > Corynebacterium)
The steps and any description are KEGG's general ones. This genome's genes are matched to them by orthology.
Class: Metabolism > Xenobiotics biodegradation and metabolism

## Reactions
- Crotonoyl-CoA => (S)-3-Hydroxybutanoyl-CoA. (S)-3-Hydroxybutanoyl-CoA <=> Crotonoyl-CoA + H2O (R03026, EC 4.2.1.17). Catalysed by enoyl-CoA hydratase: echA2 (CRES_0096).
- Thiobenzamide => Thiobenzamide S-oxide. Thiobenzamide + Oxygen + NADPH + H+ <=> Thiobenzamide S-oxide + NADP+ + H2O (R07836, EC 1.14.13.-). Catalysed by monooxygenase: CRES_2132.
- Thiobenzamide S-oxide => Thiobenzamide S,S-dioxide. Thiobenzamide S-oxide + NADPH + H+ + Oxygen <=> Thiobenzamide S,S-dioxide + NADP+ + H2O (R07837, EC 1.14.13.-). Catalysed by monooxygenase: CRES_2132.
- Benzamide => Benzoate. Benzamide + H2O <=> Benzoate + Ammonia (R05590, EC 3.5.1.4). Catalysed by amidase: CRES_0517, CRES_1003.
